Organism: Saccharum spontaneum
Source: MapMan bin assignment (PLAZA 5.0)

Genes assigned to this bin (3):
- Sspon.02G0035790-1B
- Sspon.02G0048260-1C
- Sspon.02G0048260-1P

MapMan bin: Protein homeostasis > ubiquitin-proteasome system > ubiquitin-fold protein conjugation > ubiquitin conjugation (ubiquitylation) > ubiquitin-ligase E3 activities > RING-domain E3 ligase activities > RING-H2-class ligase activities > ubiquitin protein ligase (RIN)
Identifier: 19.2.2.1.4.3.3.5
Parent bin: Protein homeostasis > ubiquitin-proteasome system > ubiquitin-fold protein conjugation > ubiquitin conjugation (ubiquitylation) > ubiquitin-ligase E3 activities > RING-domain E3 ligase activities > RING-H2-class ligase activities
